Oxidative Phosphorylation in Actinoalloteichus cyanogriseus NRRL B 2194
Subsystem of EMBL GEMs Actinoalloteichus cyanogriseus NRRL B 2194, a genome-scale metabolic model of Actinoalloteichus cyanogriseus NRRL B 2194. It holds 16 reactions and 27 genes.
The model file names no subsystems; reactions are grouped by the subsystem or pathway that their identifiers have in BiGG, VMH, KEGG or MetaCyc, so a group may be only a fragment of its pathway.

1. Glucose dehydrogenase (ubiquinone-8 as acceptor) (periplasm) (GLCDpp)
   Ubiquinone-8 [cytosol] + D-Glucose [periplasm] + H2O [periplasm] -> Ubiquinol-8 [cytosol] + D-Gluconate [periplasm] + H+ [periplasm]
   Genes: WP_030147014.1

2. L-Lactate dehydrogenase (ubiquinone) (L_LACD2), EC 1.1.2.3
   L-Lactate + Ubiquinone-8 -> Pyruvate + Ubiquinol-8  (cytosol)
   Genes: WP_030104624.1 or WP_030106190.1

3. Pyruvate oxidase (POX)
   H2O + Pyruvate + Ubiquinone-8 -> Acetate + CO2 + Ubiquinol-8  (cytosol)
   Genes: WP_026419741.1

4. L-Lactate dehydrogenase (menaquinone) (L_LACD3), EC 1.1.2.3
   L-Lactate + Menaquinone 8 -> Menaquinol 8 + Pyruvate  (cytosol)
   Genes: WP_030104624.1 or WP_030106190.1

5. NADH dehydrogenase (menaquinone-8 & 0 protons) (NADH10)
   H+ + Menaquinone 8 + NADH -> Menaquinol 8 + NAD+  (cytosol)
   Genes: WP_030106388.1 or WP_030107520.1

6. NADH dehydrogenase (ubiquinone-8 ) (NADH5)
   H+ + NADH + Ubiquinone-8 -> NAD+ + Ubiquinol-8  (cytosol)
   Genes: WP_026418972.1 or WP_030106388.1

7. NADH dehydrogenase (demethylmenaquinone-8 & 0 protons) (NADH9)
   2-Demethylmenaquinone 8 + H+ + NADH -> 2-Demethylmenaquinol 8 + NAD+  (cytosol)
   Genes: WP_030106388.1

8. NADPH Quinone Reductase (Ubiquinone-8) (NADPHQR2)
   H+ + NADPH + Ubiquinone-8 -> NADP+ + Ubiquinol-8  (cytosol)
   Genes: WP_026418035.1 or WP_026418799.1 or WP_030104925.1

9. NADPH Quinone Reductase (Menaquinone-8) (NADPHQR3)
   H+ + Menaquinone 8 + NADPH -> Menaquinol 8 + NADP+  (cytosol)
   Genes: WP_026418035.1 or WP_030107520.1

10. NADPH Quinone Reductase (2-Demethylmenaquinone-8) (NADPHQR4)
   2-Demethylmenaquinone 8 + H+ + NADPH -> 2-Demethylmenaquinol 8 + NADP+  (cytosol)
   Genes: WP_026418035.1

11. Nitrite Reductase (NADH) (NTRIR2x), EC 1.7.1.4
   5 H+ + 3 NADH + Nitrite -> 2 H2O + 3 NAD+ + Ammonium  (cytosol)
   Genes: WP_026418564.1 and WP_026418565.1 and WP_026419824.1

12. QRr
   H+ + NADPH + Ubiquinone -> NADP+ + Ubiquinol  (cytosol)
   Genes: WP_026417707.1

13. Thioredoxin reductase (NADPH) (TRDR), EC 1.8.1.9
   H+ + NADPH + Oxidized thioredoxin -> NADP+ + Reduced thioredoxin  (cytosol)
   Genes: WP_026417865.1 or WP_026420288.1 or WP_026420617.1 or WP_030104194.1 or WP_030105483.1 or WP_030106923.1

14. Trithionate Reductase (TTONR2pp)
   Ubiquinol-8 [cytosol] + Trithionate [extracellular space] -> 4 H+ [cytosol] + Ubiquinone-8 [cytosol] + Sulfite [extracellular space] + Thiosulfate [extracellular space]

15. CYO1a
   2 H+ [cytosol] + 2 Ferricytochrome c [cytosol] + Ubiquinol [cytosol] -> 2 H+ [extracellular space] + 2 Ferrocytochrome c C42H53FeN8O6S2 [cytosol] + Ubiquinone [cytosol]
   Genes: WP_026418225.1 and WP_026418226.1 and WP_026418227.1

16. CYO1b
   0.5 O2 + 2 Ferrocytochrome c C42H53FeN8O6S2 -> H2O + 2 Ferricytochrome c  (cytosol)
   Genes: WP_026417209.1 and WP_026418219.1 and WP_051314236.1 and WP_081715338.1

Genes: WP_026418225.1, WP_026418226.1, WP_026418227.1, WP_026417209.1, WP_026418219.1, WP_051314236.1, WP_081715338.1, WP_030147014.1, WP_030104624.1, WP_030106190.1, WP_030106388.1, WP_030107520.1, WP_026418972.1, WP_026418035.1, WP_026418799.1, WP_030104925.1, WP_026418564.1, WP_026418565.1, WP_026419824.1, WP_026419741.1, WP_026417707.1, WP_026417865.1, WP_026420288.1, WP_026420617.1, WP_030104194.1, WP_030105483.1, WP_030106923.1